RNA biosynthesis > RNA polymerase II-dependent transcription > RNA polymerase-II phosphorylation/dephosphorylation > CTDK-I protein kinase complex
Marchantia polymorpha, MapMan bin assignment (PLAZA 5.0)

Identifier: 15.3.2.1
Parent bin: RNA biosynthesis > RNA polymerase II-dependent transcription > RNA polymerase-II phosphorylation/dephosphorylation
Child terms with annotated genes: RNA biosynthesis > RNA polymerase II-dependent transcription > RNA polymerase-II phosphorylation/dephosphorylation > CTDK-I protein kinase complex > catalytic component CDKC-1/CTK1 (2); RNA biosynthesis > RNA polymerase II-dependent transcription > RNA polymerase-II phosphorylation/dephosphorylation > CTDK-I protein kinase complex > T-class cyclin regulatory component (1)

RNA biosynthesis > RNA polymerase II-dependent transcription > RNA polymerase-II phosphorylation/dephosphorylation > CTDK-I protein kinase complex > catalytic component CDKC-1/CTK1 (2):
- Mapoly0124s0024
- Mapoly0027s0185

RNA biosynthesis > RNA polymerase II-dependent transcription > RNA polymerase-II phosphorylation/dephosphorylation > CTDK-I protein kinase complex > T-class cyclin regulatory component (1):
Mapoly0007s0068
